AGORA2 Clostridium senegalense JC122: Alanine and aspartate metabolism
Organism: Clostridium senegalense JC122
8 reactions and 10 genes.

1. Alanine glyoxylate aminotransferase (irreversible), EC 2.6.1.44
   L-alanine + glyoxylate → Glycine + Pyruvate  (cytosol)
   Genes: unknown gene and (CSGHG_RS19025 or CSGHG_RS18870)

2. Alanine Racemase, EC 5.1.1.1
   L-alanine ⇌ D-alanine  (cytosol)
   Genes: CSGHG_RS10260

3. D-alanine--D-alanine ligase (EC 6.3.2.4)
   2 D-alanine + ATP → ADP + D-Alanyl-D-alanine + H+ + phosphate  (cytosol)

4. Argininosuccinate Lyase, EC 4.3.2.1
   N(omega)-(L-Arginino)succinate ⇌ L-arginine + Fumarate  (cytosol)
   Genes: CSGHG_RS10875

5. Argininosuccinate Synthase, EC 6.3.4.5
   L-aspartate + ATP + L-citrulline → AMP + N(omega)-(L-Arginino)succinate + H+ + Diphosphate  (cytosol)
   Genes: CSGHG_RS10880

6. asparagine synthetase, EC 6.3.1.1
   L-aspartate + ATP + Ammonium → AMP + L-asparagine + H+ + Diphosphate  (cytosol)
   Genes: CSGHG_RS01655

7. L-Asparagine Amidohydrolase / Cyanoamino Acid Metabolism / Nitrogen Metabolism Ec:3.5.1.1 Ec:3.5.1.38
   L-asparagine + H2O → L-aspartate + Ammonium  (cytosol)
   Genes: CSGHG_RS03855

8. Aspartate Transaminase, EC 2.6.1.1
   2-Oxoglutarate + L-aspartate ⇌ L-glutamate + Oxaloacetate  (cytosol)
   Genes: CSGHG_RS03335 or CSGHG_RS11985 or CSGHG_RS01545